TCA cycle V (2-oxoglutarate synthase) in Fucus serratus
Subsystem of 16bestgem Fucus serratus MALE, a genome-scale metabolic model of Fucus serratus. It holds 6 reactions and 28 genes.

reaction | equation | compartment | EC | gene rule | PMID
FUMHYDR-RXN: (S)-Malate hydro-lyase | (S)-malate <=> fumarate + H2O | cytosol | - | (F_serratus_M_contig2_5975_1) or (F_serratus_M_contig895_20305_1 and F_serratus_M_contig895_20304_1 and F_serratus_M_contig198_5808_1) or (F_serratus_M_contig895_20305_1) or (F_serratus_M_contig611_16853_1) or (F_serratus_M_contig198_5808_1) or (F_serratus_M_contig2777_8911_1) | -
RXN-14971 | an electron-transfer quinone + succinate <=> an electron-transfer quinol + fumarate | cytosol | - | (F_serratus_M_contig3755_11867_1) or (F_serratus_M_contig1710_4568_1) or (F_serratus_M_contig1212_1678_1) or (F_serratus_M_contig1260_1969_1) or (F_serratus_M_contig1260_1969_1 and F_serratus_M_contig3611_11542_1) or (F_serratus_M_contig116_1304_1 and F_serratus_M_contig1212_1678_1) or (F_serratus_M_contig3611_11543_1) or (F_serratus_M_contig550_15727_1) or (F_serratus_M_contig116_1304_1) | -
ISOCITDEH-RXN: IDH (ambiguous) | D-threo-isocitrate + NADP+ <=> 2-oxoglutarate + CO2 + NADPH | cytosol | - | (F_serratus_M_contig882_20192_1 and F_serratus_M_contig1061_614_1) or (F_serratus_M_contig882_20192_1) | -
MALATE-DEH-RXN: (S)-malate:NAD+ oxidoreductase | (S)-malate + NAD+ <=> oxaloacetate + NADH + H+ | cytosol | - | (F_serratus_M_contig45_13682_1) or (F_serratus_M_contig1349_2597_1) or (F_serratus_M_contig475_14266_1) or (F_serratus_M_contig7701_18962_1 and F_serratus_M_contig301_9770_1) or (F_serratus_M_contig397_12326_1) or (F_serratus_M_contig45_13682_1 and F_serratus_M_contig475_14266_1) | -
CITSYN-RXN: Citrate oxaloacetate-lyase ((pro-3S)-CH2COO- -> acetyl-CoA) | acetyl-CoA + H2O + oxaloacetate => citrate + CoA + H+ | cytosol | - | (F_serratus_M_contig5_14778_1) or (F_serratus_M_contig2286_7148_1 and F_serratus_M_contig2286_7149_1 and F_serratus_M_contig974_21062_1) | -
SUCCCOASYN-RXN: Succinate:CoA ligase (ADP-forming) | succinate + CoA + ATP <=> succinyl-CoA + ADP + phosphate | cytosol | - | (F_serratus_M_contig423_13040_1) or (F_serratus_M_contig100_110_1) | -